MapMan bin: Cellular respiration > oxidative phosphorylation > ATP synthase complex > assembly > chaperone (ATP11)
Species: Musa acuminata
Database: MapMan bin assignment (PLAZA 5.0)
Identifier: 2.4.6.3.2
Parent bin: Cellular respiration > oxidative phosphorylation > ATP synthase complex > assembly

Genes assigned to this bin (1):
- Ma10_g02500
